EMBL GEMs Kitasatospora purpeofusca NRRL B 1817: Tyrosine metabolism
Organism: Kitasatospora purpeofusca NRRL B 1817
6 reactions and 6 genes.
The model file names no subsystems; reactions are grouped by the subsystem or pathway that their identifiers have in BiGG, VMH, KEGG or MetaCyc, so a group may be only a fragment of its pathway.

1. 4 Hydroxyphenylpyruvateoxygen oxidoreductase, EC 1.13.11.27
   3-(4-Hydroxyphenyl)pyruvate + O2 → CO2 + Homogentisate  (cytosol)
   Genes: WP_030391870.1 or WP_037779550.1

2. Homogentisateoxygen 1 2 oxidoreductase  decyclizing, EC 1.13.11.5
   O2 + Homogentisate → H+ + 4 Maleylacetoacetate  (cytosol)
   Genes: WP_030391869.1

3. Maleylacetoacetate isomerase, EC 5.2.1.2
   4 Maleylacetoacetate → 4 Fumarylacetoacetate  (cytosol)

4. Fumarylacetoacetase, EC 3.7.1.2
   H2O + 4 Fumarylacetoacetate → Acetoacetate + Fumarate + H+  (cytosol)
   Genes: WP_030391867.1

5. 2-hydroxyhepta-2,4-diene-1,7-dioate isomerase
   2-Hydroxyhepta-2-4-dienedioate ⇌ 2-Oxohept-3-ene-1,7-dioate  (cytosol)
   Genes: WP_030392811.1 or WP_030394005.1

6. 2-oxo-hept-3-ene-1,7-dioate hydratase, EC 4.2.1.-
   H2O + 2-Oxohept-3-ene-1,7-dioate → 2,4-Dihydroxyhept-2-enedioate  (cytosol)